Cytokinins-O-glucoside biosynthesis

Organism: Eragrostis tef
Source: Plant Reactome R-ETE-1119473; GO: cytokinin biosynthetic process (GO:0009691)

Inferred computationally, by protein orthology, from the curated rice pathway; names of forms and residue numbers follow that pathway's proteins.

Part of: Hormone signaling, transport, and metabolism

Steps (the source gives no order):

Step 1. trans-zeatin+UDP-D-glucose->trans-zeatin-O-glucoside+UDP
Inputs: trans-zeatin + UDP-Glc
Outputs: trans-zeatin-O-glucoside + UDP
Takes place in: cytosol
Catalysed by: Trans-zeatin O-beta-D-glucosyltransferase, trans-zeatin O-beta-D-glucosyltransferase activity (EC 2.4.1.203)
Where:
  UDP-Glc = UDP-alpha-D-glucose(2-)
  Trans-zeatin O-beta-D-glucosyltransferase = any of Et_1A_009271, Et_4B_037711, Homologues of cytokinin-N-glucosyltransferase 1 (LOC_OS07G13634.1), Homologues of cytokinin-N-glucosyltransferase 1 (LOC_OS07G13810.1), Et_1B_010638, Homologues of cytokinin-O-glucosyltransferase 2 (LOC_OS02G51930.1), Homologues of cytokinin-O-glucosyltransferase 2 (LOC_OS04G25490.1), Homologues of cytokinin-O-glucosyltransferase 2 (LOC_OS04G25800.1), Homologues of cytokinin-O-glucosyltransferase 2 (LOC_OS04G37820.1)
  Homologues of cytokinin-N-glucosyltransferase 1 (LOC_OS07G13634.1) = any of Et_5B_045289, Et_5A_041200
  Homologues of cytokinin-N-glucosyltransferase 1 (LOC_OS07G13810.1) = any of Et_5A_041124, Et_5A_040384
  Homologues of cytokinin-O-glucosyltransferase 2 (LOC_OS02G51930.1) = any of Et_7B_055516, Et_1B_012227
  Homologues of cytokinin-O-glucosyltransferase 2 (LOC_OS04G25490.1) = any of Et_7A_052828, Et_7B_055608
  Homologues of cytokinin-O-glucosyltransferase 2 (LOC_OS04G25800.1) = any of Et_1A_006785, Et_1B_011640
  Homologues of cytokinin-O-glucosyltransferase 2 (LOC_OS04G37820.1) = any of Et_7A_051191, Et_7B_053910

Step 2. dihydrozeatin+UDP-D-glucose->dihydrozeatin-O-glucoside+UDP
Inputs: dihydrozeatin + UDP-Glc
Outputs: dihydrozeatin-O-glucoside + UDP
Takes place in: cytosol
Catalysed by: Trans-zeatin O-beta-D-glucosyltransferase, glycosyltransferase activity (EC 2.4)

Step 3. cis-zeatin+UDP-D-glucose->cis-zeatin-O-glucoside+UDP
Inputs: cis-zeatin + UDP-Glc
Outputs: cis-zeatin-O-glucoside + UDP
Takes place in: cytosol
Catalysed by: Cis-zeatin O-beta-D-glucosyltransferase, cis-zeatin O-beta-D-glucosyltransferase activity (EC 2.4.1.215)
Where:
  Cis-zeatin O-beta-D-glucosyltransferase = any of Et_1A_009271, Et_4B_037711, Et_1B_010638, Homologues of cytokinin-O-glucosyltransferase 2 (LOC_OS02G51930.1), Homologues of cytokinin-O-glucosyltransferase 2 (LOC_OS04G25490.1), Homologues of cytokinin-O-glucosyltransferase 2 (LOC_OS04G25800.1), Homologues of cytokinin-O-glucosyltransferase 2 (LOC_OS04G37820.1)

Step 4. dihydrozeatin-9-N-glucoside+UDP-D-glucose->dihydrozeatin-9-N-glucoside-O-glucoside+UDP
Inputs: dihydrozeatin-9-N-glucoside + UDP-Glc
Outputs: dihydrozeatin-9-N-glucoside-O-glucoside + UDP
Takes place in: cytosol
Catalysed by: Trans-zeatin O-beta-D-glucosyltransferase, glycosyltransferase activity (EC 2.4)
Where:
  dihydrozeatin-9-N-glucoside = 9-(alpha-D-glucosyl)dihydrozeatin

Genes (15): Et_1A_006785, Et_1A_009271, Et_1B_010638, Et_1B_011640, Et_1B_012227, Et_4B_037711, Et_5A_040384, Et_5A_041124, Et_5A_041200, Et_5B_045289, Et_7A_051191, Et_7A_052828, Et_7B_053910, Et_7B_055516, Et_7B_055608